Regulon: Cagra.1968s0069 targets
Species: Capsella grandiflora
Database: PlantRegMap
Method: promoter scan with the factor's binding motif, no further support

Genes with the motif in their promoter (414):
Cagra.6206s0001, Cagra.0690s0032, Cagra.0277s0027, Cagra.0570s0033, Cagra.3501s0157, Cagra.7286s0003, Cagra.1398s0040, Cagra.1822s0073, Cagra.23981s0002, Cagra.4395s0106, Cagra.5647s0042, Cagra.3392s0021, Cagra.21659s0001, Cagra.4734s0005, Cagra.3356s0059, Cagra.0946s0001, Cagra.0666s0008, Cagra.0897s0005, Cagra.2192s0015, Cagra.0026s0006, Cagra.2231s0024, Cagra.0086s0027, Cagra.10304s0007, Cagra.3166s0035, Cagra.1085s0054,
Cagra.0698s0029, Cagra.0684s0032, Cagra.3501s0029, Cagra.18388s0001, Cagra.23892s0001, Cagra.1658s0011, Cagra.2098s0082, Cagra.2611s0002, Cagra.13766s0001, Cagra.1361s0068, Cagra.10421s0005, Cagra.0578s0018, Cagra.0686s0057, Cagra.4354s0020, Cagra.2117s0018, Cagra.2281s0016, Cagra.10510s0008, Cagra.4003s0007, Cagra.4006s0014, Cagra.0114s0044, Cagra.2151s0005, Cagra.2238s0039, Cagra.0447s0005, Cagra.0202s0004, Cagra.1891s0003,
Cagra.5641s0001, Cagra.0239s0038, Cagra.0301s0093, Cagra.1917s0006, Cagra.2849s0001, Cagra.4247s0018, Cagra.0430s0011, Cagra.3839s0007, Cagra.0684s0039, Cagra.0450s0005, Cagra.2516s0012, Cagra.9781s0002, Cagra.15997s0001, Cagra.2961s0047, Cagra.14341s0003, Cagra.5323s0001, Cagra.11654s0002, Cagra.0503s0004, Cagra.0026s0050, Cagra.10733s0002, Cagra.2489s0006, Cagra.9338s0001, Cagra.4395s0170, Cagra.0255s0011, Cagra.0255s0013,
Cagra.4849s0002, Cagra.0084s0089, Cagra.5414s0044, Cagra.0301s0075, Cagra.1268s0041, Cagra.0342s0044, Cagra.0363s0001, Cagra.3517s0042, Cagra.2350s0020, Cagra.0244s0007, Cagra.3348s0006, Cagra.0824s0028, Cagra.3181s0015, Cagra.0568s0189, Cagra.2197s0005, Cagra.0096s0006, Cagra.4091s0026, Cagra.1671s0219, Cagra.4395s0223, Cagra.4082s0030, Cagra.0053s0004, Cagra.0534s0032, Cagra.3528s0017, Cagra.5954s0016, Cagra.13895s0001,
Cagra.7999s0002, Cagra.2117s0038, Cagra.1390s0004, Cagra.0796s0012, Cagra.3501s0096, Cagra.3160s0003, Cagra.2925s0001, Cagra.0568s0103, Cagra.1536s0011, Cagra.0909s0024, Cagra.5541s0001, Cagra.0068s0004, Cagra.14923s0001, Cagra.1226s0055, Cagra.3784s0001, Cagra.0751s0033, Cagra.1696s0036, Cagra.0086s0017, Cagra.3720s0002, Cagra.0495s0032, Cagra.4395s0011, Cagra.25489s0002, Cagra.1036s0018, Cagra.10304s0006, Cagra.0824s0020,
Cagra.0301s0105, Cagra.2238s0008, Cagra.0062s0028, Cagra.1850s0015, Cagra.5414s0063, Cagra.0922s0008, Cagra.14813s0005, Cagra.7254s0016, Cagra.3756s0013, Cagra.9536s0017, Cagra.0834s0009, Cagra.5525s0001, Cagra.1968s0028, Cagra.5954s0010, Cagra.0906s0020, Cagra.2097s0015, Cagra.0596s0047, Cagra.0053s0013, Cagra.0568s0140, Cagra.8551s0005, Cagra.3356s0060, Cagra.0716s0073, Cagra.1265s0001, Cagra.13237s0001, Cagra.21749s0001,
Cagra.0450s0025, Cagra.1838s0027, Cagra.1718s0014, Cagra.2093s0001, Cagra.2515s0003, Cagra.0736s0037, Cagra.2897s0024, Cagra.1427s0010, Cagra.0445s0007, Cagra.0698s0021, Cagra.4622s0012, Cagra.2240s0044, Cagra.0612s0040, Cagra.4354s0019, Cagra.0334s0022, Cagra.15171s0003, Cagra.2969s0009, Cagra.1361s0019, Cagra.3678s0002, Cagra.17470s0001, Cagra.6748s0006, Cagra.2098s0015, Cagra.15171s0002, Cagra.8024s0006, Cagra.13082s0001,
Cagra.14151s0003, Cagra.2238s0003, Cagra.0891s0015, Cagra.0645s0032, Cagra.0853s0001, Cagra.2776s0005, Cagra.4290s0019, Cagra.1365s0118, Cagra.1226s0064, Cagra.2471s0002, Cagra.1671s0234, Cagra.2337s0004, Cagra.1914s0008, Cagra.1508s0030, Cagra.11298s0002, Cagra.1504s0005, Cagra.1968s0046, Cagra.0946s0033, Cagra.1533s0003, Cagra.3706s0009, Cagra.1671s0057, Cagra.1157s0024, Cagra.2374s0048, Cagra.1655s0063, Cagra.10745s0003,
Cagra.2969s0008, Cagra.1365s0047, Cagra.15017s0005, Cagra.3418s0014, Cagra.5333s0001, Cagra.6845s0045, Cagra.1393s0003, Cagra.0086s0062, Cagra.10427s0012, Cagra.8839s0002, Cagra.1670s0007, Cagra.2897s0023, Cagra.1194s0056, Cagra.3373s0042, Cagra.0618s0005, Cagra.20132s0006, Cagra.1618s0014, Cagra.2973s0001, Cagra.0094s0017, Cagra.0542s0008, Cagra.26726s0001, Cagra.1365s0097, Cagra.1725s0133, Cagra.10427s0013, Cagra.0007s0031,
Cagra.0925s0076, Cagra.1968s0066, Cagra.4734s0004, Cagra.0650s0010, Cagra.1671s0009, Cagra.14151s0004, Cagra.0255s0034, Cagra.0568s0056, Cagra.0056s0029, Cagra.2098s0053, Cagra.0050s0088, Cagra.1968s0019, Cagra.0301s0094, Cagra.0495s0041, Cagra.0448s0005, Cagra.0925s0025, Cagra.14642s0001, Cagra.0265s0005, Cagra.0993s0037, Cagra.11298s0003, Cagra.1508s0120, Cagra.2636s0010, Cagra.24093s0001, Cagra.1822s0013, Cagra.4539s0002,
Cagra.4824s0004, Cagra.5414s0049, Cagra.8372s0001, Cagra.0001s0002, Cagra.1822s0083, Cagra.0824s0129, Cagra.0537s0029, Cagra.11433s0001, Cagra.2374s0055, Cagra.0450s0006, Cagra.3166s0010, Cagra.13923s0001, Cagra.2453s0002, Cagra.0897s0004, Cagra.21433s0002, Cagra.1681s0017, Cagra.11386s0001, Cagra.3545s0006, Cagra.4399s0010, Cagra.7786s0007, Cagra.1658s0001, Cagra.1968s0030, Cagra.0925s0024, Cagra.1890s0002, Cagra.2495s0029,
Cagra.0568s0057, Cagra.0007s0006, Cagra.2306s0026, Cagra.15951s0001, Cagra.15150s0003, Cagra.0069s0006, Cagra.1601s0001, Cagra.0612s0038, Cagra.3346s0033, Cagra.3652s0002, Cagra.1597s0020, Cagra.2776s0006, Cagra.1013s0033, Cagra.2240s0015, Cagra.1725s0130, Cagra.5527s0002, Cagra.0255s0001, Cagra.2181s0011, Cagra.2236s0033, Cagra.0167s0005, Cagra.7309s0002, Cagra.12428s0010, Cagra.3528s0019, Cagra.2519s0043, Cagra.9601s0001,
Cagra.1968s0074, Cagra.0686s0047, Cagra.5105s0005, Cagra.2418s0008, Cagra.16785s0001, Cagra.0056s0026, Cagra.3744s0009, Cagra.1504s0055, Cagra.1508s0016, Cagra.1561s0027, Cagra.0228s0011, Cagra.2097s0026, Cagra.5118s0042, Cagra.4395s0210, Cagra.5905s0015, Cagra.4006s0033, Cagra.3514s0007, Cagra.3325s0008, Cagra.0007s0003, Cagra.0824s0061, Cagra.3432s0001, Cagra.1194s0018, Cagra.2495s0025, Cagra.0239s0065, Cagra.1367s0001,
Cagra.0568s0031, Cagra.0444s0001, Cagra.0454s0006, Cagra.2238s0041, Cagra.1036s0053, Cagra.2098s0014, Cagra.0495s0037, Cagra.19694s0003, Cagra.3134s0010, Cagra.1968s0020, Cagra.2315s0004, Cagra.3823s0025, Cagra.0535s0005, Cagra.0914s0001, Cagra.5017s0006, Cagra.0690s0011, Cagra.1261s0007, Cagra.30350s0001, Cagra.1361s0069, Cagra.1194s0040, Cagra.8632s0011, Cagra.1626s0055, Cagra.1838s0028, Cagra.2848s0013, Cagra.1734s0001,
Cagra.1125s0012, Cagra.4243s0003, Cagra.1714s0008, Cagra.2961s0011, Cagra.2636s0011, Cagra.2281s0021, Cagra.4936s0002, Cagra.0005s0008, Cagra.5346s0002, Cagra.0605s0045, Cagra.0345s0004, Cagra.0450s0004, Cagra.1670s0024, Cagra.20132s0005, Cagra.4849s0021, Cagra.3375s0003, Cagra.3427s0002, Cagra.1194s0029, Cagra.1194s0039, Cagra.6942s0042, Cagra.3807s0046, Cagra.1968s0143, Cagra.0255s0012, Cagra.1194s0038, Cagra.17208s0001,
Cagra.20583s0001, Cagra.1177s0001, Cagra.0407s0007, Cagra.7354s0006, Cagra.1952s0018, Cagra.6891s0001, Cagra.1262s0032, Cagra.1695s0031, Cagra.1782s0001, Cagra.6777s0019, Cagra.0007s0064, Cagra.13170s0007, Cagra.6170s0017, Cagra.7102s0001, Cagra.13365s0007, Cagra.0239s0039, Cagra.5866s0001, Cagra.7750s0001, Cagra.0596s0046, Cagra.1365s0126, Cagra.12696s0003, Cagra.5458s0001, Cagra.15150s0004, Cagra.1822s0048, Cagra.1822s0074,
Cagra.0612s0041, Cagra.2117s0033, Cagra.16484s0001, Cagra.0566s0016, Cagra.4909s0050, Cagra.7167s0004, Cagra.0946s0032, Cagra.2117s0013, Cagra.5518s0001, Cagra.1671s0367, Cagra.4395s0015, Cagra.1696s0035, Cagra.0698s0018, Cagra.1671s0106
